Exopolysaccharide biosynthesis - Prescottella equi
KEGG pathway req00543
Organism: Prescottella equi (Prokaryotes > Bacteria > Actinomycetota > Prescottella)
Projected from a reference pathway through KEGG orthologs, so not all of it need apply to this organism.
Class: Metabolism > Glycan biosynthesis and metabolism

## Genes
* REQ_17530: glycosyl transferase family 4 [K02851; EC 2.7.8.33, 2.7.8.35]
* cysE (REQ_41260): serine O-acetyltransferase [K00640; EC 2.3.1.30]
